Target: Klc2
Organism: Rattus norvegicus (translated from human by orthology)
Evidence: text mining, prediction, high-throughput screens or automatic expansion of pathway diagrams; not curated as such by hand
Identifier: A0A8I5Y868

Text-mined or predicted regulation:
- Rps6ka3 acts on Klc2 [NetworKIN; PMID 17570479]
- E2f4 regulates transcription of Klc2 [ARACNe-GTEx, HTRIdb, PAZAR, DoRothEA confidence D; PMID 17531812]
- Transcription factors without a cited paper, each regulates transcription of Klc2: A0A8I5ZMQ8, Egr1, Ets1, Foxa1, Gata2, Gata3, Tfap2c [PAZAR, DoRothEA confidence D]